One subsystem of Path2Models BMID000000141965, a genome-scale metabolic model of Acidiphilium cryptum (strain JF-5): 35 reactions and 77 genes.
The model assigns no subsystems; reactions are grouped by the KEGG pathway of their KEGG reaction, so a group may be only a fragment of its pathway. Arrows are two-way because the pipeline did not curate directions.

- D-fructofuranose 1,6-bisphosphate(4-) ⇌ D-glyceraldehyde 3-phosphate + glycerone phosphate in the intracellular. D-fructose-1,6-bisphosphate D-glyceraldehyde-3-phosphate-lyase (glycerone-phosphate-forming) (EC 4.1.2.13), encoded by Acry_0380 or Acry_0823 or MetaCyc_GHET_2481_MONOMER or MetaCyc_GHET_387_MONOMER or MetaCyc_GHET_835_MONOMER.
- H(+) + NADH(2-) + 3-phosphonato-D-glyceroyl phosphate(4-) ⇌ D-glyceraldehyde 3-phosphate + NAD(+) + phosphate in the intracellular. D-glyceraldehyde-3-phosphate:NAD+ oxidoreductase (phosphorylating) (EC 1.2.1.12, 1.2.1.13, 1.2.1.59), encoded by Acry_1221 or MetaCyc_GHET_1238_MONOMER.
- glycerone phosphate ⇌ D-glyceraldehyde 3-phosphate in the intracellular. D-glyceraldehyde-3-phosphate aldose-ketose-isomerase (EC 5.3.1.1), encoded by Acry_1236 or MetaCyc_GHET_1253_MONOMER.
- H(+) + 3-phosphonato-D-glyceroyl phosphate(4-) + NADPH ⇌ NADP(+) + D-glyceraldehyde 3-phosphate + phosphate in the intracellular. D-glyceraldehyde-3-phosphate:NADP+ oxidoreductase (phosphorylating) (EC 1.2.1.13, 1.2.1.59), encoded by Acry_1221 or MetaCyc_GHET_1238_MONOMER.
- 2 H(+) + 3-phospho-D-glycerate + 2 reduced ferredoxin ⇌ 2 oxidized ferredoxin + H2O + D-glyceraldehyde 3-phosphate in the intracellular. D-glyceraldehyde-3-phosphate:ferredoxin oxidoreductase (EC 1.2.7.5, 1.2.7.6), no gene assigned.
- H(+) + CO(2) + reduced ferredoxin + acetyl-CoA(4-) ⇌ CoA + oxidized ferredoxin + pyruvate in the intracellular. pyruvate:ferredoxin 2-oxidoreductase (CoA-acetylating) (EC 1.2.7.-, 1.2.7.1), encoded by Acry_1621 or Acry_2013 or Acry_2065 or Acry_2819 or Acry_2820 or Acry_2821 or Acry_2823.
- H(+) + H(+) + pyruvate + Thiamine diphosphate ⇌ CO(2) + 2-Hydroxyethyl-ThPP in the intracellular. pyruvate:thiamin diphosphate acetaldehydetransferase (decarboxylating) (EC 1.2.4.1, 2.2.1.6, 4.1.1.1), encoded by Acry_2013 or Acry_2065 or Acry_2819 or Acry_2820 or Acry_2832 or Acry_2833 or Acry_2860 or Acry_1621 or Acry_2821 or Acry_2823 or MetaCyc_GHET_2050_MONOMER or MetaCyc_GHET_2871_MONOMER or MetaCyc_GHET_2872_MONOMER.
- H(+) + [Dihydrolipoyllysine-residue acetyltransferase] S-acetyldihydrolipoyllysine + Thiamine diphosphate ⇌ 2-Hydroxyethyl-ThPP + Enzyme N6-(lipoyl)lysine in the intracellular. R03270 (EC 1.2.4.1), encoded by Acry_2013 or Acry_2065 or Acry_2819 or Acry_2820 or Acry_1621 or Acry_2821 or Acry_2823.
- H(+) + NADH(2-) + Enzyme N6-(lipoyl)lysine ⇌ dihydrolipoylprotein + NAD(+) in the intracellular. enzyme N6-(dihydrolipoyl)lysine:NAD+ oxidoreductase (EC 1.8.1.4), encoded by Acry_1621 or Acry_2823 or Acry_1622 or Acry_1623 or Acry_2013 or Acry_2065 or Acry_2819 or Acry_2820 or Acry_2821.
- dihydrolipoylprotein + acetyl-CoA(4-) ⇌ CoA + [Dihydrolipoyllysine-residue acetyltransferase] S-acetyldihydrolipoyllysine in the intracellular. acetyl-CoA:enzyme N6-(dihydrolipoyl)lysine S-acetyltransferase (EC 2.3.1.12), encoded by Acry_2821 or Acry_1621 or Acry_2013 or Acry_2065 or Acry_2819 or Acry_2820 or Acry_2823.
- H2O + acetaldehyde + NAD(+) ⇌ 2 H(+) + NADH(2-) + acetate in the intracellular. Acetaldehyde:NAD+ oxidoreductase (EC 1.17.1.4, 1.2.1.18, 1.2.1.19, 1.2.1.21, 1.2.1.22, 1.2.1.24, 1.2.1.28, 1.2.1.3, 1.2.1.31, 1.2.1.32, 1.2.1.36, 1.2.1.39, 1.2.1.41, 1.2.1.46, 1.2.1.47, 1.2.1.48, 1.2.1.5, 1.2.1.69, 1.2.1.8, 1.5.1.12), encoded by Acry_1254 or Acry_1743 or MetaCyc_GHET_3596_MONOMER or MetaCyc_GHET_3280_MONOMER or MetaCyc_GHET_200_MONOMER or MetaCyc_GHET_1271_MONOMER or MetaCyc_GHET_1770_MONOMER or MetaCyc_GHET_1999_MONOMER or MetaCyc_GHET_2435_MONOMER.
- diphosphate(3-) + AMP + acetyl-CoA(4-) ⇌ CoA + acetate + ATP in the intracellular. Acetate:CoA ligase (AMP-forming) (EC 6.2.1.1), encoded by Acry_0626 or Acry_2288 or MetaCyc_GHET_2326_MONOMER.
- H2O + NADP(+) + acetaldehyde ⇌ 2 H(+) + acetate + NADPH in the intracellular. Acetaldehyde:NADP+ oxidoreductase (EC 1.2.1.3, 1.2.1.4, 1.2.1.5), encoded by Acry_1254 or Acry_1743.
- CoA + acetate + ATP ⇌ acetyl-CoA(4-) + ADP + phosphate in the intracellular. Acetate:CoA ligase (ADP-forming) (EC 6.2.1.13), encoded by Acry_0626 or Acry_2288.
- H(+) + NADH(2-) + acetaldehyde ⇌ ethanol + NAD(+) in the intracellular. ethanol:NAD+ oxidoreductase (EC 1.1.1.1, 1.1.1.6, 1.1.1.71, 1.1.1.78), encoded by Acry_0843 or Acry_2641 or Acry_2794 or Acry_1741 or MetaCyc_GHET_436_MONOMER or MetaCyc_GHET_855_MONOMER or MetaCyc_GHET_1613_MONOMER or MetaCyc_GHET_1682_MONOMER or MetaCyc_GHET_2151_MONOMER or MetaCyc_GHET_2409_MONOMER or MetaCyc_GHET_2525_MONOMER or MetaCyc_GHET_2689_MONOMER or MetaCyc_GHET_2844_MONOMER or MetaCyc_GHET_2919_MONOMER or MetaCyc_GHET_2981_MONOMER or MetaCyc_GHET_3030_MONOMER.
- 2 H(+) + 2 ferrocytochrome c + acetaldehyde ⇌ 2 ferricytochrome c + ethanol in the intracellular. ethanol:cytochrome c oxidoreductase (EC 1.1.2.8), encoded by Acry_1741 or Acry_0843 or Acry_2641 or Acry_2794.
- H(+) + NADPH + acetaldehyde ⇌ ethanol + NADP(+) in the intracellular. Ethanol:NADP+ oxidoreductase (EC 1.1.1.1, 1.1.1.184, 1.1.1.191, 1.1.1.2, 1.1.1.21, 1.1.1.215, 1.1.1.263, 1.1.1.265, 1.1.1.283, 1.1.1.71, 1.1.1.72, 1.1.1.79, 1.1.1.91), encoded by Acry_0843 or Acry_1741 or Acry_2641 or Acry_2794.
- 2 H(+) + 2 a reduced cytochrome cL + acetaldehyde ⇌ ethanol + 2 Cytochrome cL in the intracellular. ethanol:cytochrome c oxidoreductase (EC 1.1.2.7), encoded by Acry_0843 or Acry_1741 or Acry_2641 or Acry_2794.
- H(+) + NADH(2-) + pyruvate ⇌ (S)-lactate + NAD(+) in the intracellular. (S)-Lactate:NAD+ oxidoreductase (EC 1.1.1.27), no gene assigned.
- CO(2) + ADP + phosphoenolpyruvate ⇌ ATP + oxaloacetate in the intracellular. ATP:oxaloacetate carboxy-lyase (transphosphorylating;phosphoenolpyruvate-forming) (EC 4.1.1.49), encoded by Acry_1886 or MetaCyc_GHET_1920_MONOMER.
- H(+) + oxaloacetate + GTP ⇌ CO(2) + GDP(2-) + phosphoenolpyruvate in the intracellular. GTP:oxaloacetate carboxy-lyase (adding GTP;phosphoenolpyruvate-forming) (EC 4.1.1.32), encoded by Acry_1886.
- H(+) + CO(2) + phosphoenolpyruvate + IDP ⇌ ITP(3-) + oxaloacetate in the intracellular. ITP:oxaloacetate carboxy-lyase (adding ITP; phosphoenolpyruvate-forming) (EC 4.1.1.32, 4.1.1.49), encoded by Acry_1886.
- pyruvate + ATP ⇌ H(+) + ADP + phosphoenolpyruvate in the intracellular. ATP:pyruvate 2-O-phosphotransferase (EC 2.7.1.40), encoded by Acry_0178 or Acry_1311 or MetaCyc_GHET_181_MONOMER.
- H2O + phosphoenolpyruvate ⇌ 2-phospho-D-glycerate in the intracellular. 2-phospho-D-glycerate hydro-lyase (phosphoenolpyruvate-forming) (EC 4.2.1.11), encoded by Acry_0167 or MetaCyc_GHET_170_MONOMER.
- 3-phospho-D-glycerate ⇌ 2-phospho-D-glycerate in the intracellular. 2-Phospho-D-glycerate 2,3-phosphomutase (EC 5.4.2.1, 5.4.2.4), encoded by Acry_0209 or Acry_0241 or Acry_0905 or MetaCyc_GHET_140_MONOMER or MetaCyc_GHET_212_MONOMER or MetaCyc_GHET_245_MONOMER or MetaCyc_GHET_440_MONOMER or MetaCyc_GHET_917_MONOMER.
- H2O + D-fructofuranose 1,6-bisphosphate(4-) ⇌ beta-D-fructofuranose 6-phosphate(2-) + phosphate in the intracellular. D-Fructose-1,6-bisphosphate 1-phosphohydrolase (EC 3.1.3.11), encoded by Acry_0821 or Acry_1297 or MetaCyc_GHET_833_MONOMER or MetaCyc_GHET_1316_MONOMER.
- beta-D-fructofuranose 6-phosphate(2-) ⇌ alpha-D-glucose 6-phosphate(2-) in the intracellular. alpha-D-Glucose 6-phosphate ketol-isomerase (EC 5.3.1.9), encoded by Acry_1277 or MetaCyc_GHET_1294_MONOMER.
- alpha-D-glucose 6-phosphate(2-) ⇌ beta-D-glucose 6-phosphate(2-) in the intracellular. alpha-D-Glucose 6-phosphate ketol-isomerase (EC 5.1.3.15, 5.3.1.9), encoded by Acry_1277.
- beta-D-fructofuranose 6-phosphate(2-) ⇌ beta-D-glucose 6-phosphate(2-) in the intracellular. D-glucose-6-phosphate aldose-ketose-isomerase (EC 5.3.1.9), encoded by Acry_1277 or MetaCyc_GHET_1294_MONOMER.
- H(+) + beta-D-glucose 6-phosphate(2-) + ADP ⇌ beta-D-glucose + ATP in the intracellular. ATP:beta-D-glucose 6-phosphotransferase (EC 2.7.1.1, 2.7.1.2), no gene assigned.
- beta-D-glucose ⇌ alpha-D-glucose in the intracellular. D-glucose 1-epimerase (EC 5.1.3.3), encoded by Acry_1033.
- alpha-D-glucose 6-phosphate(2-) ⇌ alpha-D-glucose 1-phosphate(2-) in the intracellular. alpha-D-Glucose 1-phosphate 1,6-phosphomutase (EC 5.4.2.10, 5.4.2.2, 5.4.2.5, 5.4.2.6, 5.4.2.8), encoded by MetaCyc_GHET_1036_MONOMER.
- H(+) + D-fructofuranose 1,6-bisphosphate(4-) + ADP ⇌ ATP + beta-D-fructofuranose 6-phosphate(2-) in the intracellular. ATP:D-fructose-6-phosphate 1-phosphotransferase (EC 2.7.1.11), encoded by Acry_0821 or Acry_1297.
- H(+) + AMP + D-fructofuranose 1,6-bisphosphate(4-) ⇌ ADP + beta-D-fructofuranose 6-phosphate(2-) in the intracellular. ADP:D-fructose-6-phosphate 1-phosphotransferase (EC 2.7.1.146), encoded by Acry_0821 or Acry_1297.
- 3-phosphonato-D-glyceroyl phosphate(4-) + ADP ⇌ 3-phospho-D-glycerate + ATP in the intracellular. ATP:3-phospho-D-glycerate 1-phosphotransferase (EC 2.7.2.3), encoded by Acry_1222 or MetaCyc_GHET_1239_MONOMER.

Genes: Acry_0380, Acry_0823, MetaCyc_GHET_2481_MONOMER, MetaCyc_GHET_387_MONOMER, MetaCyc_GHET_835_MONOMER, Acry_1254, Acry_1743, MetaCyc_GHET_3596_MONOMER, MetaCyc_GHET_3280_MONOMER, MetaCyc_GHET_200_MONOMER, MetaCyc_GHET_1271_MONOMER, MetaCyc_GHET_1770_MONOMER, MetaCyc_GHET_1999_MONOMER, MetaCyc_GHET_2435_MONOMER, Acry_0843, Acry_2641, Acry_2794, Acry_1741, MetaCyc_GHET_436_MONOMER, MetaCyc_GHET_855_MONOMER, MetaCyc_GHET_1613_MONOMER, MetaCyc_GHET_1682_MONOMER, MetaCyc_GHET_2151_MONOMER, MetaCyc_GHET_2409_MONOMER, MetaCyc_GHET_2525_MONOMER, MetaCyc_GHET_2689_MONOMER, MetaCyc_GHET_2844_MONOMER, MetaCyc_GHET_2919_MONOMER, MetaCyc_GHET_2981_MONOMER, MetaCyc_GHET_3030_MONOMER, Acry_2013, Acry_2065, Acry_2819, Acry_2820, Acry_2832, Acry_2833, Acry_2860, Acry_1621, Acry_2821, Acry_2823, MetaCyc_GHET_2050_MONOMER, MetaCyc_GHET_2871_MONOMER, MetaCyc_GHET_2872_MONOMER, Acry_0178, Acry_1311, MetaCyc_GHET_181_MONOMER, Acry_0167, MetaCyc_GHET_170_MONOMER, Acry_0209, Acry_0241, Acry_0905, MetaCyc_GHET_140_MONOMER, MetaCyc_GHET_212_MONOMER, MetaCyc_GHET_245_MONOMER, MetaCyc_GHET_440_MONOMER, MetaCyc_GHET_917_MONOMER, Acry_1221, MetaCyc_GHET_1238_MONOMER, Acry_1236, MetaCyc_GHET_1253_MONOMER, Acry_0821, Acry_1297, MetaCyc_GHET_833_MONOMER, MetaCyc_GHET_1316_MONOMER, Acry_1277, MetaCyc_GHET_1294_MONOMER, Acry_1033, Acry_1622, Acry_1623, Acry_1222, MetaCyc_GHET_1239_MONOMER, Acry_1886, MetaCyc_GHET_1920_MONOMER, Acry_0626, Acry_2288, MetaCyc_GHET_2326_MONOMER, MetaCyc_GHET_1036_MONOMER

Subsystem: Glycolysis / Gluconeogenesis